Organism: Hordeum vulgare
Source: MapMan bin assignment (PLAZA 5.0)

Lipid transporter (2):
Horvu_MOREX_3H01G393100, Horvu_MOREX_5H01G346400

Phosphate transporter (1):
Horvu_MOREX_4H01G012200

MapMan bin: External stimuli response > symbiont > solute transport
Identifier: 26.10.4
Parent bin: External stimuli response > symbiont
Child terms with annotated genes: External stimuli response > symbiont > solute transport > lipid transporter (STR) (2); External stimuli response > symbiont > solute transport > phosphate transporter (PT4) (1)
